CCL13: predicted functional interactions
Reactome functional interaction network. Organism: Homo sapiens.

- CCL13 has a predicted functional interaction (classifier score) with CCL1 (0.90), CCL11 (0.92), CCL18 (0.91), CCL2 (0.89), CCL21 (0.92), CCL24 (0.95), CCL26 (0.95), CCL28 (0.94), CCL5 (0.89), CCL8 (0.91), CCR6 (0.88), CXCL10 (0.89), CXCL11 (0.95), CXCL14 (0.92), CXCL9 (0.96), CXCR3 (0.90), XCL1 (0.91).